(R)-pantothenate biosynthesis in Senegalimassilia anaerobia

Class: Cofactor biosynthesis. Proteins placed by automatic annotation (unreviewed entries).

Sub-pathway: (R)-pantoate from 3-methyl-2-oxobutanoate
Step 1 of 2: 3-methyl-2-oxobutanoate hydroxymethyltransferase (EC 2.1.2.11). Genes: panB (C1880_07385, A0A369LA47)
  (6R)-5,10-methylene-5,6,7,8-tetrahydrofolate + 3-methyl-2-oxobutanoate + H2O = 2-dehydropantoate + (6S)-5,6,7,8-tetrahydrofolate [RHEA:11824]

Sub-pathway: beta-alanine from L-aspartate
Step 1 of 1: aspartate 1-decarboxylase (EC 4.1.1.11). Genes: panD (C1880_07375, A0A369L598)
  L-aspartate + H(+) = beta-alanine + CO2 [RHEA:19497]

Sub-pathway: (R)-pantothenate from (R)-pantoate and beta-alanine
Step 1 of 1: pantoate--beta-alanine ligase (AMP-forming) (EC 6.3.2.1). Genes: panC (C1880_07380, A0A369L732)
  (R)-pantoate + beta-alanine + ATP = (R)-pantothenate + AMP + diphosphate + H(+) [RHEA:10912]
